One subsystem of AGORA2 Pantoea agglomerans 190, a genome-scale metabolic model of Pantoea agglomerans 190, version 2.01: 13 reactions and 12 genes.
Reactions are grouped by the subsystem they have in other AGORA2 strains.

1. arabinose-5-phosphate isomerase, EC 5.3.1.13
   D-ribulose 5-phosphate(2-) <-> D-Arabinose 5-phosphate  (cytoplasm)
   Genes: Pantoea_agglomerans_190__.RAST.CDS.847 or Pantoea_agglomerans_190__.RAST.CDS.1139

2. D-arabitol dehydrogenase, EC 1.1.1.11
   D-Arabitol + NAD+ <-> H+ + NADH + D-xylulose  (cytoplasm)
   Genes: Pantoea_agglomerans_190__.RAST.CDS.3498

3. xylose isomerase, EC 5.3.1.5
   aldehydo-D-xylose <-> D-xylulose  (cytoplasm)
   Genes: Pantoea_agglomerans_190__.RAST.CDS.4674

4. altronate hydrolase, EC 4.2.1.7
   D-Altronate -> 2-Dehydro-3-deoxy-D-gluconate + H2O  (cytoplasm)

5. 2-dehydro-3-deoxygluconokinase, EC 2.7.1.178, 2.7.1.45
   2-Dehydro-3-deoxy-D-gluconate + ATP -> 2-Dehydro-3-deoxy-D-gluconate 6-phosphate + ADP + H+  (cytoplasm)
   Genes: Pantoea_agglomerans_190__.RAST.CDS.4781

6. L-arabinose isomerase, EC 5.3.1.4
   L-arabinose <-> L-Ribulose  (cytoplasm)
   Genes: Pantoea_agglomerans_190__.RAST.CDS.2590

7. glucuronate isomerase (D-glucuronate), EC 5.3.1.12
   D-glucuronate <-> D-Fructuronate  (cytoplasm)
   Genes: Pantoea_agglomerans_190__.RAST.CDS.4138

8. Mannonate oxidoreductase, EC 1.1.1.57
   D-Mannonate + NAD+ <-> D-Fructuronate + H+ + NADH  (cytoplasm)
   Genes: Pantoea_agglomerans_190__.RAST.CDS.3384

9. glucuronate isomerase (D-galacturonate), EC 5.3.1.12
   D-Galacturonate <-> D-Tagaturonate  (cytoplasm)
   Genes: Pantoea_agglomerans_190__.RAST.CDS.4138

10. tagaturonate reductase, EC 1.1.1.58
   D-Altronate + NAD+ <-> H+ + NADH + D-Tagaturonate  (cytoplasm)
   Genes: Pantoea_agglomerans_190__.RAST.CDS.4137

11. D-mannonate hydrolyase, EC 4.2.1.8
   D-Mannonate -> 2-Dehydro-3-deoxy-D-gluconate + H2O  (cytoplasm)
   Genes: Pantoea_agglomerans_190__.RAST.CDS.4435

12. L-ribulose-phosphate 4-epimerase, EC 5.1.3.4
   L-Ribulose 5-phosphate <-> D-xylulose 5-phosphate(2-)  (cytoplasm)
   Genes: Pantoea_agglomerans_190__.RAST.CDS.2882

13. Rhamnulokinase, EC 2.7.1.5
   ATP + L-xylulose <-> ADP + H+ + L-Xylulose 1-phosphate  (cytoplasm)
   Genes: Pantoea_agglomerans_190__.RAST.CDS.2753

Subsystem: Pentose and glucuronate interconversions